Gut microbiome atlas model msp_0224: Nicotinate and nicotinamide metabolism
Organism: Prevotella copri 2 (metagenomic species pangenome msp_0224)
18 reactions.
The model file names no subsystems; reactions are grouped by the subsystem or pathway that their identifiers have in BiGG, VMH, KEGG or MetaCyc, so a group may be only a fragment of its pathway.

- H2O + NAD => AMP + Nicotinamide ribonucleotide in the cytosol. NAD+ phosphohydrolase (EC 3.6.1.22, 3.6.1.9), no gene assigned.
- ATP + Nicotinamide ribonucleotide <=> NAD + PPi in the cytosol. ATP:nicotinamide-nucleotide adenylyltransferase (EC 2.7.7.1, 2.7.7.18), no gene assigned.
- H2O + Nicotinamide ribonucleotide => NH3 + Nicotinate ribonucleotide in the cytosol. Nicotinamide-D-ribonucleotide amidohydrolase (EC 3.5.1.42), no gene assigned.
- ATP + Nicotinate ribonucleotide <=> PPi + Deamido-NAD in the cytosol. ATP:nicotinamide-nucleotide adenylyltransferase (EC 2.7.7.1, 2.7.7.18), no gene assigned.
- ATP + NH3 + Deamido-NAD => NAD + PPi + AMP in the cytosol. Deamino-NAD+:ammonia ligase (AMP-forming) (EC 6.3.1.5), no gene assigned.
- H2O + ATP + L-Glutamine + Deamido-NAD => NAD + PPi + AMP + L-Glutamate in the cytosol. Deamido-NAD+:L-glutamine amido-ligase (AMP-forming) (EC 6.3.5.1), no gene assigned.
- H2O + Deamido-NAD => AMP + Nicotinate ribonucleotide in the cytosol. Deamino-NAD+ nucleotidohydrolase (EC 3.6.1.9, 3.6.1.22), no gene assigned.
- H2O + Nicotinate ribonucleotide => Phosphate + H+ + Nicotinate D-ribonucleoside in the cytosol. Nicotinate D-ribonucleotide phosphohydrolase (EC 3.1.3.5), no gene assigned.
- Phosphate + Nicotinate D-ribonucleoside <=> Niacin + Ribose 1-phosphate in the cytosol. Nicotinate D-ribonucleoside:orthophosphate ribosyltransferase (EC 2.4.2.1), no gene assigned.
- Phosphate + N-Ribosylnicotinamide <=> Nicotinamide + Ribose 1-phosphate in the cytosol. N-Ribosylnicotinamide:orthophosphate ribosyltransferase (EC 2.4.2.1), no gene assigned.
- H2O + Nicotinamide => NH3 + Niacin in the cytosol. Nicotinamide amidohydrolase (EC 3.5.1.19), no gene assigned.
- CO2 + PPi + Nicotinate ribonucleotide <=> 2 H+ + PRPP + Quinolinate in the cytosol. Nicotinate-nucleotide:pyrophosphate phosphoribosyltransferase (EC 2.4.2.19), no gene assigned.
- H2O + Nicotinamide ribonucleotide => Phosphate + H+ + N-Ribosylnicotinamide in the cytosol. Nicotinamide ribonucleotide phosphohydrolase (EC 3.1.3.5), no gene assigned.
- H2O + N-Ribosylnicotinamide => H+ + D-Ribose + Nicotinamide in the cytosol. N-Ribosylnicotinamide ribohydrolase (EC 3.2.2.1), no gene assigned.
- ATP + NAD => NADP + ADP in the cytosol. ATP:NAD+ 2'-phosphotransferase (EC 2.7.1.23), no gene assigned.
- O2 + L-Aspartate => H2O2 + H+ + Iminoaspartate in the cytosol. L-aspartate oxidase (EC 1.4.3.16), no gene assigned.
- Glycerone-phosphate + Iminoaspartate => 2 H2O + Phosphate + H+ + Quinolinate in the cytosol. quinolinate synthase (EC 2.5.1.72), no gene assigned.
- H2O + Maleamate => NH3 + Maleate in the cytosol. Pyrazinamidase (EC 3.5.1.-), no gene assigned.